One subsystem of 2735136.5 (emmamglass/ProbioticsAndWomensHealth), a genome-scale metabolic model of Corynebacterium wankanglinii: 3 reactions and 1 gene.
The model file names no subsystems; reactions are grouped by the subsystem or pathway that their identifiers have in BiGG, VMH, KEGG or MetaCyc, so a group may be only a fragment of its pathway.
Gene identifiers with a prefix, such as mets:DK389_01100, appear to be sequence matches in KEGG and can belong to other species.

1. RXN-7658, EC 1.3.1.-
   NADPH + H+ + Geranylgeranyl diphosphate <-> Dihydrogeranylgeranyl diphosphate + NADP  (cytosol)
   Genes: mets:DK389_01100

2. RXN-7659, EC 1.3.1.-
   NADPH + H+ + Dihydrogeranylgeranyl diphosphate <-> NADP + Tetrahydrogeranylgeranyl diphosphate  (cytosol)
   Genes: mets:DK389_01100

3. RXN-7660, EC 1.3.1.-
   Tetrahydrogeranylgeranyl diphosphate + NADPH + H+ <-> NADP + Phytyl diphosphate  (cytosol)
   Genes: mets:DK389_01100

Subsystem: phytyl diphosphate biosynthesis